# Valine, leucine and isoleucine biosynthesis - Desulfosarcina widdelii
KEGG pathway dwd00290
Organism: Desulfosarcina widdelii (Prokaryotes > Bacteria > Thermodesulfobacteriota > Desulfosarcina)
Genes are placed on KEGG's reference pathway by orthology. The organism may not use every step.
Class: Metabolism > Amino acid metabolism

## Valine/isoleucine biosynthesis, pyruvate => valine / 2-oxobutanoate => isoleucine (module M00019, complete in this genome)
1. Pyruvate => (S)-2-Acetolactate. (S)-2-Acetolactate + CO2 <=> 2 Pyruvate (R00226, EC 2.2.1.6). Catalysed by acetolactate synthase I/II/III large subunit: ilvB-2 (DSCW_14700); acetolactate synthase I/III small subunit: ilvN (DSCW_14710).
2. (S)-2-Acetolactate <=> 3-Hydroxy-3-methyl-2-oxobutanoic acid (R05071, EC 1.1.1.86). Catalysed by ketol-acid reductoisomerase: DSCW_14720.
3. 3-Hydroxy-3-methyl-2-oxobutanoic acid <=> (R)-2,3-Dihydroxy-3-methylbutanoate. (R)-2,3-Dihydroxy-3-methylbutanoate + NADP+ <=> 3-Hydroxy-3-methyl-2-oxobutanoic acid + NADPH + H+ (R04440, EC 1.1.1.86). Catalysed by ketol-acid reductoisomerase: DSCW_14720.
* Alternative to steps 2-3: (S)-2-Acetolactate => (R)-2,3-Dihydroxy-3-methylbutanoate. (R)-2,3-Dihydroxy-3-methylbutanoate + NADP+ <=> (S)-2-Acetolactate + NADPH + H+ (R04439, EC 1.1.1.86). Catalysed by ketol-acid reductoisomerase: DSCW_14720.
4. (R)-2,3-Dihydroxy-3-methylbutanoate => 3-Methyl-2-oxobutanoic acid. (R)-2,3-Dihydroxy-3-methylbutanoate <=> 3-Methyl-2-oxobutanoic acid + H2O (R04441, EC 4.2.1.9). Catalysed by dihydroxy-acid dehydratase: ilvD (DSCW_14690).
5. 3-Methyl-2-oxobutanoic acid => L-Valine. L-Valine + 2-Oxoglutarate <=> 3-Methyl-2-oxobutanoic acid + L-Glutamate (R01214, EC 2.6.1.42). Catalysed by branched-chain amino acid aminotransferase: ilvK (DSCW_42620), DSCW_61970.
6. New starting compound: 2-Oxobutanoate => (S)-2-Aceto-2-hydroxybutanoate. Pyruvate + 2-Oxobutanoate <=> (S)-2-Aceto-2-hydroxybutanoate + CO2 (R08648, EC 2.2.1.6). Catalysed by acetolactate synthase I/II/III large subunit: ilvB-2; acetolactate synthase I/III small subunit: ilvN.
7. (S)-2-Aceto-2-hydroxybutanoate <=> (R)-3-Hydroxy-3-methyl-2-oxopentanoate (R05069, EC 1.1.1.86). Catalysed by ketol-acid reductoisomerase: DSCW_14720.
8. (R)-3-Hydroxy-3-methyl-2-oxopentanoate <=> (R)-2,3-Dihydroxy-3-methylpentanoate. (R)-2,3-Dihydroxy-3-methylpentanoate + NADP+ <=> (R)-3-Hydroxy-3-methyl-2-oxopentanoate + NADPH + H+ (R05068, EC 1.1.1.86). Catalysed by ketol-acid reductoisomerase: DSCW_14720.
9. (R)-2,3-Dihydroxy-3-methylpentanoate => (S)-3-Methyl-2-oxopentanoic acid. (R)-2,3-Dihydroxy-3-methylpentanoate <=> (S)-3-Methyl-2-oxopentanoic acid + H2O (R05070, EC 4.2.1.9). Catalysed by dihydroxy-acid dehydratase: ilvD.
10. (S)-3-Methyl-2-oxopentanoic acid => L-Isoleucine. L-Isoleucine + 2-Oxoglutarate <=> (S)-3-Methyl-2-oxopentanoic acid + L-Glutamate (R02199, EC 2.6.1.42). Catalysed by branched-chain amino acid aminotransferase: ilvK, DSCW_61970.

## Leucine biosynthesis, 2-oxoisovalerate => 2-oxoisocaproate (module M00432, complete in this genome)
1. 3-Methyl-2-oxobutanoic acid + Acetyl-CoA => alpha-Isopropylmalate. alpha-Isopropylmalate + CoA <=> Acetyl-CoA + 3-Methyl-2-oxobutanoic acid + H2O (R01213, EC 2.3.3.13). Catalysed by 2-isopropylmalate synthase: DSCW_14730, leuA_1 (DSCW_14740).
2. alpha-Isopropylmalate <=> (2R,3S)-3-Isopropylmalate. alpha-Isopropylmalate <=> 2-Isopropylmaleate + H2O (R03968, EC 4.2.1.33). Catalysed by 3-isopropylmalate/(R)-2-methylmalate dehydratase large subunit: leuC (DSCW_21010); 3-isopropylmalate/(R)-2-methylmalate dehydratase small subunit: leuD (DSCW_21020). Then: (2R,3S)-3-Isopropylmalate <=> 2-Isopropylmaleate + H2O (R04001, EC 4.2.1.33). Catalysed by 3-isopropylmalate/(R)-2-methylmalate dehydratase large subunit: leuC; 3-isopropylmalate/(R)-2-methylmalate dehydratase small subunit: leuD.
3. (2R,3S)-3-Isopropylmalate => 4-Methyl-2-oxopentanoate. (2R,3S)-3-Isopropylmalate + NAD+ <=> (2S)-2-Isopropyl-3-oxosuccinate + NADH + H+ (R04426, EC 1.1.1.85). Catalysed by 3-isopropylmalate dehydrogenase: leuB_1 (DSCW_05770), leuB_2 (DSCW_17440). Then: 4-Methyl-2-oxopentanoate + CO2 <=> (2S)-2-Isopropyl-3-oxosuccinate (R01652). Non-enzymatic.

## Isoleucine biosynthesis, pyruvate => 2-oxobutanoate (module M00535, partly present)
1. Pyruvate => (R)-2-Methylmalate. Reaction R07399. No gene is listed for this step.
2. (R)-2-Methylmalate => 2-Methylmaleate. (R)-2-Methylmalate <=> 2-Methylmaleate + H2O (R03896, EC 4.2.1.35). Catalysed by 3-isopropylmalate/(R)-2-methylmalate dehydratase large subunit: leuC; 3-isopropylmalate/(R)-2-methylmalate dehydratase small subunit: leuD.
3. 2-Methylmaleate => D-erythro-3-Methylmalate. 2-Methylmaleate + H2O <=> D-erythro-3-Methylmalate (R03898, EC 4.2.1.35). Catalysed by 3-isopropylmalate/(R)-2-methylmalate dehydratase large subunit: leuC; 3-isopropylmalate/(R)-2-methylmalate dehydratase small subunit: leuD.
4. D-erythro-3-Methylmalate => 2-Oxobutanoate. 2-Oxobutanoate + CO2 + NADH + H+ <=> D-erythro-3-Methylmalate + NAD+ (R00994, EC 1.1.1.85). Catalysed by 3-isopropylmalate dehydrogenase: leuB_1, leuB_2.

## Further reactions
* L-Threonine => 2-Oxobutanoate. L-Threonine <=> 2-Oxobutanoate + Ammonia (R00996, EC 4.3.1.19). Catalysed by threonine dehydratase: eutB_1 (DSCW_13890), DSCW_28840, DSCW_40750.
* L-Leucine <=> 4-Methyl-2-oxopentanoate. L-Leucine + 2-Oxoglutarate <=> 4-Methyl-2-oxopentanoate + L-Glutamate (R01090, EC 2.6.1.42). Catalysed by branched-chain amino acid aminotransferase: ilvK, DSCW_61970.

## Compounds on the reference map, across all species
Pyruvate; Acetyl-CoA; 2-Oxobutanoate; L-Leucine; 3-Methyl-2-oxobutanoic acid; L-Valine; L-Threonine; 4-Methyl-2-oxopentanoate; L-Isoleucine; (S)-3-Methyl-2-oxopentanoic acid; 2-Methylmaleate; alpha-Isopropylmalate; (R)-2-Methylmalate; 2-Isopropylmaleate; 3-Hydroxy-3-methyl-2-oxobutanoic acid; (2S)-2-Isopropyl-3-oxosuccinate; (R)-2,3-Dihydroxy-3-methylbutanoate; (2R,3S)-3-Isopropylmalate; (S)-2-Aceto-2-hydroxybutanoate; (R)-2,3-Dihydroxy-3-methylpentanoate; (S)-2-Acetolactate; D-erythro-3-Methylmalate; (R)-3-Hydroxy-3-methyl-2-oxopentanoate

## Modules complete in this genome
* Valine/isoleucine biosynthesis, pyruvate => valine / 2-oxobutanoate => isoleucine (M00019)
* Isoleucine biosynthesis, threonine => 2-oxobutanoate => isoleucine (M00570)
* Leucine biosynthesis, 2-oxoisovalerate => 2-oxoisocaproate (M00432)

## Related pathways
* Glycine, serine and threonine metabolism; Valine, leucine and isoleucine degradation; Pyruvate metabolism
